# Carotenoid biosynthesis - Bradymonas sediminis
KEGG pathway bsed00906
Organism: Bradymonas sediminis (Prokaryotes > Bacteria > Deltaproteobacteria > Bradymonas)
The steps and any description are KEGG's general ones. This genome's genes are matched to them by orthology.
Only part of this genome's gene assignments is listed here.
Class: Metabolism > Metabolism of terpenoids and polyketides

[Lycopene biosynthesis, geranylgeranyl-PP => lycopene (module M00097, complete in this genome)]
Step 1: Geranylgeranyl diphosphate => Prephytoene diphosphate. 2 Geranylgeranyl diphosphate <=> Diphosphate + Prephytoene diphosphate (R02065, EC 2.5.1.32). Catalysed by 15-cis-phytoene synthase: DN745_03175.
Step 2: Prephytoene diphosphate => 15-cis-Phytoene. Prephytoene diphosphate <=> Diphosphate + 15-cis-Phytoene (R04218, EC 2.5.1.32). Catalysed by 15-cis-phytoene synthase: DN745_03175.
Step 3: 15-cis-Phytoene => 15,9'-dicis-Phytofluene. Reaction R09653.
Step 4: 15,9'-dicis-Phytofluene => 9,15,9'-tricis-zeta-Carotene. Reaction R09654.
Step 5: 9,15,9'-tricis-zeta-Carotene => 9,9'-dicis-zeta-Carotene. Reaction R09655.
Step 6: 9,9'-dicis-zeta-Carotene => 7,9,9'-tricis-Neurosporene. Reaction R09656.
Step 7: 7,9,9'-tricis-Neurosporene => 7,9,7',9'-tetracis-Lycopene. Reaction R09658.
Step 8: 7,9,7',9'-tetracis-Lycopene => Lycopene. Reaction R07512.
Step 9: From the product of step 2: 15-cis-Phytoene => all-trans-Phytofluene. 15-cis-Phytoene + Acceptor <=> all-trans-Phytofluene + Reduced acceptor (R09692, EC 1.3.99.28, 1.3.99.29, 1.3.99.31). Catalysed by phytoene desaturase: DN745_03180.
Step 10: all-trans-Phytofluene => all-trans-zeta-Carotene. all-trans-Phytofluene + Acceptor <=> all-trans-zeta-Carotene + Reduced acceptor (R04787, EC 1.3.99.28, 1.3.99.29, 1.3.99.31). Catalysed by phytoene desaturase: DN745_03180.
Step 11: all-trans-zeta-Carotene => all-trans-Neurosporene. all-trans-zeta-Carotene + Reduced acceptor + Oxygen <=> all-trans-Neurosporene + 2 H2O + Acceptor (R04798, EC 1.3.99.26, 1.3.99.28, 1.3.99.31). Catalysed by phytoene desaturase: DN745_03180.
Step 12: all-trans-Neurosporene => Lycopene. all-trans-Neurosporene + Reduced acceptor + Oxygen <=> Lycopene + Acceptor + 2 H2O (R04800, EC 1.3.99.26, 1.3.99.31). Catalysed by phytoene desaturase: DN745_03180.

[Spirilloxanthin biosynthesis, bacteria, lycopene => spirilloxanthin (module M01039, partly present)]
Step 1: Lycopene => 1-Hydroxy-1,2-dihydrolycopene. Lycopene + H2O <=> 1-Hydroxy-1,2-dihydrolycopene (R07519, EC 4.2.1.131). Catalysed by carotenoid 1,2-hydratase: DN745_03195.
Step 2: 1-Hydroxy-1,2-dihydrolycopene => 3,4-Dehydrorhodopin. 1-Hydroxy-1,2-dihydrolycopene + Acceptor <=> 3,4-Dehydrorhodopin + Reduced acceptor (R07520, EC 1.3.99.27). Catalysed by 1-hydroxycarotenoid 3,4-desaturase: DN745_03165.
Step 3: 3,4-Dehydrorhodopin => Anhydrorhodovibrin. Reaction R07521.
Step 4: Anhydrorhodovibrin => Rhodovibrin. Anhydrorhodovibrin + H2O <=> Rhodovibrin (R07522, EC 4.2.1.131). Catalysed by carotenoid 1,2-hydratase: DN745_03195.
Step 5: Rhodovibrin <=> Hydroxyspirilloxanthin (R07523, EC 1.3.99.27). Catalysed by 1-hydroxycarotenoid 3,4-desaturase: DN745_03165.
Step 6: Hydroxyspirilloxanthin => Spirilloxanthin. Reaction R07524.

[Zeaxanthin biosynthesis, lycopene => beta-carotene => zeaxanthin (module M01045, partly present)]
Step 1: Lycopene <=> gamma-Carotene (R05341, EC 5.5.1.19). Catalysed by lycopene beta-cyclase: DN745_03190.
Step 2: gamma-Carotene <=> beta-Carotene (R03824, EC 5.5.1.19). Catalysed by lycopene beta-cyclase: DN745_03190.
Step 3: beta-Carotene => beta-Cryptoxanthin. Reaction R07558.
Step 4: beta-Cryptoxanthin => Zeaxanthin. Reaction R07559.

[Further reactions]
- gamma-Carotene => 1'-Hydroxy-gamma-carotene. gamma-Carotene + H2O <=> 1'-Hydroxy-gamma-carotene (R07516, EC 4.2.1.131). Catalysed by carotenoid 1,2-hydratase: DN745_03195.
- delta-Carotene <=> alpha-Carotene (R06962, EC 5.5.1.19). Catalysed by lycopene beta-cyclase: DN745_03190.
- beta-Carotene => Echinenone. beta-Carotene + 2 Reduced acceptor + 2 Oxygen <=> Echinenone + 2 Acceptor + 3 H2O (R05345, EC 1.14.99.63). Catalysed by beta-carotene/zeaxanthin 4-ketolase: DN745_03185.
- Echinenone => Canthaxanthin. Echinenone + 2 Reduced acceptor + 2 Oxygen <=> Canthaxanthin + 2 Acceptor + 3 H2O (R07563, EC 1.14.99.63). Catalysed by beta-carotene/zeaxanthin 4-ketolase: DN745_03185.
- Prephytoene diphosphate => 15-cis-Phytoene. Prephytoene diphosphate <=> all-trans-Phytoene + Diphosphate (R07270, EC 2.5.1.32). Catalysed by 15-cis-phytoene synthase: DN745_03175.
- all-trans-Neurosporene <=> beta-Zeacarotene (R04801, EC 5.5.1.19). Catalysed by lycopene beta-cyclase: DN745_03190.
- beta-Zeacarotene <=> 7,8-Dihydro-beta-carotene (R07856, EC 5.5.1.19). Catalysed by lycopene beta-cyclase: DN745_03190.
- all-trans-Neurosporene => Chloroxanthin. all-trans-Neurosporene + H2O <=> Chloroxanthin (R07532, EC 4.2.1.131). Catalysed by carotenoid 1,2-hydratase: DN745_03195.
- Chloroxanthin <=> Demethylspheroidene (R07534, EC 1.3.99.27). Catalysed by 1-hydroxycarotenoid 3,4-desaturase: DN745_03165.
- Spheroidene => Hydroxyspheroidene. Spheroidene + H2O <=> Hydroxyspheroidene (R07536, EC 4.2.1.131). Catalysed by carotenoid 1,2-hydratase: DN745_03195.
- Spheroidenone => Hydroxyspheroidenone. Spheroidenone + H2O <=> Hydroxyspheroidenone (R07539, EC 4.2.1.131). Catalysed by carotenoid 1,2-hydratase: DN745_03195.
- 3,4-Dihydroanhydrorhodovibrin => 3',4'-Dihydrorhodovibrin. 3,4-Dihydroanhydrorhodovibrin + H2O <=> 3',4'-Dihydrorhodovibrin (R07528, EC 4.2.1.131). Catalysed by carotenoid 1,2-hydratase: DN745_03195.
- Chlorobactene => Hydroxychlorobactene. Chlorobactene + H2O <=> Hydroxychlorobactene (R07543, EC 4.2.1.131). Catalysed by carotenoid 1,2-hydratase: DN745_03195.
- (3R,2'S)-Myxol 2'-alpha-L-fucoside => (3S,2'S)-4-Ketomyxol 2'-alpha-L-fucoside. (3R,2'S)-Myxol 2'-alpha-L-fucoside + 2 Reduced acceptor + 2 Oxygen <=> (3S,2'S)-4-Ketomyxol 2'-alpha-L-fucoside + 2 Acceptor + 3 H2O (R07557, EC 1.14.99.64). Catalysed by beta-carotene/zeaxanthin 4-ketolase: DN745_03185.
- 1'-Hydroxy-gamma-carotene <=> 1'-Hydroxytorulene (R07517, EC 1.14.99.-). Catalysed by 1-hydroxycarotenoid 3,4-desaturase: DN745_03165.
- 3'-Hydroxyechinenone => Phoenicoxanthin. 3'-Hydroxyechinenone + 2 Reduced acceptor + 2 Oxygen <=> Phoenicoxanthin + 2 Acceptor + 3 H2O (R07566, EC 1.14.99.64). Catalysed by beta-carotene/zeaxanthin 4-ketolase: DN745_03185.
- Adonixanthin => Astaxanthin. Adonixanthin + 2 Reduced acceptor + 2 Oxygen <=> Astaxanthin + 2 Acceptor + 3 H2O (R07573, EC 1.14.99.64). Catalysed by beta-carotene/zeaxanthin 4-ketolase: DN745_03185.
- 3-Hydroxyechinenone => Phoenicoxanthin. 3-Hydroxyechinenone + 2 Reduced acceptor + 2 Oxygen <=> Phoenicoxanthin + 2 Acceptor + 3 H2O (R07567, EC 1.14.99.63). Catalysed by beta-carotene/zeaxanthin 4-ketolase: DN745_03185.
- Zeaxanthin => Adonixanthin. Zeaxanthin + 2 Reduced acceptor + 2 Oxygen <=> Adonixanthin + 2 Acceptor + 3 H2O (R07571, EC 1.14.99.64). Catalysed by beta-carotene/zeaxanthin 4-ketolase: DN745_03185.
- beta-Cryptoxanthin => 3'-Hydroxyechinenone. beta-Cryptoxanthin + 2 Reduced acceptor + 2 Oxygen <=> 3'-Hydroxyechinenone + 2 Acceptor + 3 H2O (R07564, EC 1.14.99.63). Catalysed by beta-carotene/zeaxanthin 4-ketolase: DN745_03185.
- beta-Cryptoxanthin => 3-Hydroxyechinenone. beta-Cryptoxanthin + 2 Reduced acceptor + 2 Oxygen <=> 3-Hydroxyechinenone + 2 Acceptor + 3 H2O (R07565, EC 1.14.99.64). Catalysed by beta-carotene/zeaxanthin 4-ketolase: DN745_03185.

[Modules complete in this genome]
- Lycopene biosynthesis, geranylgeranyl-PP => lycopene (M00097)
